A KEGG organism pathway
Organism: Lysobacter auxotrophicus (Prokaryotes > Bacteria > other Gammaproteobacteria > Lysobacter)
The steps and any description are KEGG's general ones. This genome's genes are matched to them by orthology.

## Reaction sequence 1
1) L-Glutamate => gamma-L-Glutamyl-L-cysteine. ATP + L-Glutamate + L-Cysteine <=> ADP + Orthophosphate + gamma-L-Glutamyl-L-cysteine (R00894, EC 6.3.2.2). Catalysed by glutamate---cysteine ligase: LA521A_35110.
2) gamma-L-Glutamyl-L-cysteine => Glutathione. ATP + gamma-L-Glutamyl-L-cysteine + Glycine <=> ADP + Orthophosphate + Glutathione (R00497, EC 6.3.2.3). Catalysed by glutathione synthase: gshB (LA521A_08350).

## Further reactions
  5-Oxoproline => L-Glutamate. ATP + 5-Oxoproline + 2 H2O <=> ADP + Orthophosphate + L-Glutamate (R00251, EC 3.5.2.9). Catalysed by 5-oxoprolinase (ATP-hydrolysing) subunit A: LA521A_13260; 5-oxoprolinase (ATP-hydrolysing) subunit C: LA521A_13280.
  NADPH + Glutathione disulfide => NADP+ + Glutathione. 2 Glutathione + NADP+ <=> Glutathione disulfide + NADPH + H+ (R00115, EC 1.8.1.7). Catalysed by glutathione reductase (NADPH): gorA (LA521A_10630).
  Glutathione => Glutathione disulfide. Hydrogen peroxide + 2 Glutathione <=> Glutathione disulfide + 2 H2O (R00274, EC 1.11.1.9). Catalysed by glutathione peroxidase: LA521A_15160.
  Glutathione => Cys-Gly + L-Glutamate. Glutathione + H2O <=> Cys-Gly + L-Glutamate (R00494, EC 3.4.19.13). Catalysed by gamma-glutamyltranspeptidase / glutathione hydrolase: ggt (LA521A_02010), ggt (LA521A_26600).
  Cys-Gly => Glycine + L-Cysteine. Cys-Gly + H2O <=> L-Cysteine + Glycine (R00899, EC 3.4.11.1). Catalysed by leucyl aminopeptidase: LA521A_04990, LA521A_06940.
  Glutathione + L-Amino acid => (5-L-Glutamyl)-L-amino acid + Cys-Gly. Glutathione + L-Amino acid <=> Cys-Gly + (5-L-Glutamyl)-L-amino acid (R01262, EC 2.3.2.2). Catalysed by gamma-glutamyltranspeptidase / glutathione hydrolase: ggt.
  RX + Glutathione => R-S-Glutathione. RX + Glutathione <=> Halide + R-S-Glutathione (R03522, EC 2.5.1.18). Catalysed by glutathione S-transferase: LA521A_09880, LA521A_22010, LA521A_22420, LA521A_22620, gstA (LA521A_33140), LA521A_33290.
  R-S-Glutathione => R-S-Cysteinylglycine + L-Glutamate. R-S-Glutathione + H2O <=> R-S-Cysteinylglycine + L-Glutamate (R03916, EC 2.3.2.2). Catalysed by gamma-glutamyltranspeptidase / glutathione hydrolase: ggt.
  R-S-Cysteinylglycine => S-Substituted L-cysteine + Glycine. R-S-Cysteinylglycine + H2O <=> S-Substituted L-cysteine + Glycine (R04951, EC 3.4.11.1). Catalysed by leucyl aminopeptidase: LA521A_04990, LA521A_06940.
  Glutathione => Glutathione disulfide. 2 Glutathione + ROOH <=> Glutathione disulfide + H2O + ROH (R12578, EC 1.11.1.27). Catalysed by glutaredoxin/glutathione-dependent peroxiredoxin: LA521A_14700.
  NADP+ => NADPH. Isocitrate + NADP+ <=> 2-Oxoglutarate + CO2 + NADPH + H+ (R00267, EC 1.1.1.42). Catalysed by isocitrate dehydrogenase: LA521A_36860.
  NADP+ => NADPH. 6-Phospho-D-gluconate + NADP+ <=> D-Ribulose 5-phosphate + CO2 + NADPH + H+ (R01528, EC 1.1.1.44). Catalysed by 6-phosphogluconate dehydrogenase: gnd (LA521A_05500).
  NADP+ => NADPH. beta-D-Glucose 6-phosphate + NADP+ <=> D-Glucono-1,5-lactone 6-phosphate + NADPH + H+ (R02736, EC 1.1.1.363, 1.1.1.49). Catalysed by glucose-6-phosphate 1-dehydrogenase: zwf (LA521A_02130).
  Putrescine => Spermidine. S-Adenosylmethioninamine + Putrescine <=> 5'-Methylthioadenosine + Spermidine (R01920, EC 2.5.1.16). Catalysed by spermidine synthase: speE (LA521A_35960).
  Cadaverine => Aminopropylcadaverine. S-Adenosylmethioninamine + Cadaverine <=> 5'-Methylthioadenosine + Aminopropylcadaverine (R08359, EC 2.5.1.16). Catalysed by spermidine synthase: speE.

Name of this pathway: Glutathione metabolism - Lysobacter auxotrophicus
KEGG pathway laux00480
Class: Metabolism > Metabolism of other amino acids

## Modules complete in this genome
  Glutathione biosynthesis, glutamate => glutathione (M00118)
